ecHumanGEM_batch (ecModels, model): Galactose metabolism
Organism: Homo sapiens
67 reactions and 29 genes.

reaction | equation | compartment | EC | gene rule | PMID
arm_HMR_4303: (arm) | H2O + sucrose -> pmet_HMR_4303 | extracellular | - | SI or GAA or GANC or MGAM | -
HMR_4303No1: (No1) | 2.0276e-06 prot_P14410 [cytosol] + pmet_HMR_4303 [extracellular] -> fructose [extracellular] + glucose [extracellular] | several | - | SI | -
HMR_4832No1: (No1) | 3-keto-beta-D-galactose [extracellular] + glucose [extracellular] + 8.2183e-06 prot_P09848 [cytosol] + 8.2183e-06 prot_P16278 [cytosol] + 8.2183e-06 prot_Q6UWU2 [cytosol] + 8.2183e-06 prot_Q6ZT21 [cytosol] -> 3-ketolactose [extracellular] + H2O [extracellular] | several | - | LCT and GLB1L and GLB1 and TMPPE | -
HMR_4831_REV: (reversible) | 3-ketolactose + H+ + NADH -> lactose + NAD+ | extracellular | 1.1.99.13 | - | -
HMR_4831: Lactose: (Acceptor) 3-Oxidoreductase | lactose + NAD+ -> 3-ketolactose + H+ + NADH | extracellular | 1.1.99.13 | - | -
HMR_4832_REVNo1: (reversible) (No1) | 3-ketolactose [extracellular] + H2O [extracellular] + 8.2183e-06 prot_P09848 [cytosol] + 8.2183e-06 prot_P16278 [cytosol] + 8.2183e-06 prot_Q6UWU2 [cytosol] + 8.2183e-06 prot_Q6ZT21 [cytosol] -> 3-keto-beta-D-galactose [extracellular] + glucose [extracellular] | several | - | LCT and GLB1L and GLB1 and TMPPE | -
HMR_4415No1: (No1) | H2O [extracellular] + lactose [extracellular] + 8.2183e-06 prot_P09848 [cytosol] + 8.2183e-06 prot_P16278 [cytosol] + 8.2183e-06 prot_Q6UWU2 [cytosol] + 8.2183e-06 prot_Q6ZT21 [cytosol] -> galactose [extracellular] + glucose [extracellular] | several | - | LCT and GLB1L and GLB1 and TMPPE | -
HMR_4303No2: (No2) | 6.2704e-07 prot_P10253 [cytosol] + pmet_HMR_4303 [extracellular] -> fructose [extracellular] + glucose [extracellular] | several | - | GAA | -
HMR_4303No3: (No3) | 6.2704e-07 prot_Q8TET4 [cytosol] + pmet_HMR_4303 [extracellular] -> fructose [extracellular] + glucose [extracellular] | several | - | GANC | -
HMR_4303No4: (No4) | 6.2704e-07 prot_O43451 [cytosol] + pmet_HMR_4303 [extracellular] -> fructose [extracellular] + glucose [extracellular] | several | - | MGAM | -
arm_HMR_4416: (arm) | galactosylglycerol + H2O -> pmet_HMR_4416 | extracellular | - | GLA or GLB1 or RPL36A | -
HMR_4416No1: (No1) | pmet_HMR_4416 [extracellular] + 6.2704e-07 prot_P06280 [cytosol] -> galactose [extracellular] + glycerol [extracellular] | several | - | GLA | -
HMR_4416No2: (No2) | 0.027778 prot_P16278 [cytosol] + pmet_HMR_4416 [extracellular] -> galactose [extracellular] + glycerol [extracellular] | several | - | GLB1 | -
HMR_4416No3: (No3) | pmet_HMR_4416 [extracellular] + 0.027778 prot_P83881 [cytosol] -> galactose [extracellular] + glycerol [extracellular] | several | - | RPL36A | -
arm_HMR_7674: (arm) | glucose + UDP-galactose -> pmet_HMR_7674 | Golgi apparatus | - | B4GALT1 or B4GALT2 or LALBA | -
HMR_7674No1: (No1) | pmet_HMR_7674 [Golgi apparatus] + 5.4616e-08 prot_P15291 [cytosol] -> H+ [Golgi apparatus] + lactose [Golgi apparatus] + UDP [Golgi apparatus] | several | - | B4GALT1 | -
HMR_7674No2: (No2) | pmet_HMR_7674 [Golgi apparatus] + 5.4616e-08 prot_O60909 [cytosol] -> H+ [Golgi apparatus] + lactose [Golgi apparatus] + UDP [Golgi apparatus] | several | - | B4GALT2 | -
HMR_7674No3: (No3) | pmet_HMR_7674 [Golgi apparatus] + 5.4616e-08 prot_P00709 [cytosol] -> H+ [Golgi apparatus] + lactose [Golgi apparatus] + UDP [Golgi apparatus] | several | - | LALBA | -
HMR_8761No1: (No1) | ATP + D-tagatose + 2.5025e-05 prot_P50053 -> ADP + D-tagatose-6-phosphate + H+ | cytosol | - | KHK | -
arm_HMR_4775: (arm) | D-tagatose-6-phosphate + ITP -> pmet_HMR_4775 | cytosol | - | PFKP or PFKL or PFKM | -
HMR_4775No1: (No1) | 7.7809e-07 prot_Q01813 + pmet_HMR_4775 -> H+ + IDP + tagatose-1,6-bisphosphate | cytosol | - | PFKP | -
arm_HMR_4775_REV: (reversible) (arm) | H+ + IDP + tagatose-1,6-bisphosphate -> pmet_HMR_4775_REV | cytosol | - | PFKP or PFKL or PFKM | -
HMR_4775_REVNo1: (reversible) (No1) | 7.7809e-07 prot_Q01813 + pmet_HMR_4775_REV -> D-tagatose-6-phosphate + ITP | cytosol | - | PFKP | -
arm_HMR_8762: (arm) | D-tagatose-6-phosphate -> pmet_HMR_8762 | cytosol | - | ALDOC or ALDOB or ALDOA or LOC112694756 | -
HMR_8762No1: (No1) | 4.6529e-06 prot_P09972 + pmet_HMR_8762 -> DHAP + glyceraldehyde | cytosol | - | ALDOC | -
arm_HMR_8762_REV: (reversible) (arm) | DHAP + glyceraldehyde -> pmet_HMR_8762_REV | cytosol | - | ALDOC or ALDOB or ALDOA or LOC112694756 | -
HMR_8762_REVNo1: (reversible) (No1) | 4.6529e-06 prot_P09972 + pmet_HMR_8762_REV -> D-tagatose-6-phosphate | cytosol | - | ALDOC | -
arm_HMR_4774_REV: (reversible) (arm) | CTP + D-tagatose-6-phosphate -> pmet_HMR_4774_REV | cytosol | - | PFKP or PFKL or PFKM | -
HMR_4774_REVNo1: (reversible) (No1) | 7.7809e-07 prot_Q01813 + pmet_HMR_4774_REV -> CDP + H+ + tagatose-1,6-bisphosphate | cytosol | - | PFKP | -
arm_HMR_4774: (arm) | CDP + H+ + tagatose-1,6-bisphosphate -> pmet_HMR_4774 | cytosol | - | PFKP or PFKL or PFKM | -
HMR_4774No1: (No1) | 7.7809e-07 prot_Q01813 + pmet_HMR_4774 -> CTP + D-tagatose-6-phosphate | cytosol | - | PFKP | -
HMR_4774No2: (No2) | 7.7809e-07 prot_P17858 + pmet_HMR_4774 -> CTP + D-tagatose-6-phosphate | cytosol | - | PFKL | -
HMR_4774No3: (No3) | 7.7809e-07 prot_P08237 + pmet_HMR_4774 -> CTP + D-tagatose-6-phosphate | cytosol | - | PFKM | -
HMR_4774_REVNo2: (reversible) (No2) | 7.7809e-07 prot_P17858 + pmet_HMR_4774_REV -> CDP + H+ + tagatose-1,6-bisphosphate | cytosol | - | PFKL | -
HMR_4774_REVNo3: (reversible) (No3) | 7.7809e-07 prot_P08237 + pmet_HMR_4774_REV -> CDP + H+ + tagatose-1,6-bisphosphate | cytosol | - | PFKM | -
HMR_8762_REVNo2: (reversible) (No2) | 4.6529e-06 prot_P05062 + pmet_HMR_8762_REV -> D-tagatose-6-phosphate | cytosol | - | ALDOB | -
HMR_8762_REVNo3: (reversible) (No3) | 4.6529e-06 prot_P04075 + pmet_HMR_8762_REV -> D-tagatose-6-phosphate | cytosol | - | ALDOA | -
FBA5_REVNo1: D-Tagatose 1-Phosphate D-Glyceraldehyde-3-Phosphate-Lyase (reversible) (No1) | DHAP + glyceraldehyde + 4.6529e-06 prot_P05062 -> D-Tagatose 1-Phosphate | cytosol | - | ALDOB | -
FBA5No1: D-Tagatose 1-Phosphate D-Glyceraldehyde-3-Phosphate-Lyase (No1) | D-Tagatose 1-Phosphate + 4.6529e-06 prot_P05062 -> DHAP + glyceraldehyde | cytosol | - | ALDOB | -
HMR_8762No2: (No2) | 4.6529e-06 prot_P05062 + pmet_HMR_8762 -> DHAP + glyceraldehyde | cytosol | - | ALDOB | -
HMR_8762No3: (No3) | 4.6529e-06 prot_P04075 + pmet_HMR_8762 -> DHAP + glyceraldehyde | cytosol | - | ALDOA | -
HMR_4775_REVNo2: (reversible) (No2) | 7.7809e-07 prot_P17858 + pmet_HMR_4775_REV -> D-tagatose-6-phosphate + ITP | cytosol | - | PFKL | -
HMR_4775_REVNo3: (reversible) (No3) | 7.7809e-07 prot_P08237 + pmet_HMR_4775_REV -> D-tagatose-6-phosphate + ITP | cytosol | - | PFKM | -
HMR_4775No2: (No2) | 7.7809e-07 prot_P17858 + pmet_HMR_4775 -> H+ + IDP + tagatose-1,6-bisphosphate | cytosol | - | PFKL | -
HMR_4775No3: (No3) | 7.7809e-07 prot_P08237 + pmet_HMR_4775 -> H+ + IDP + tagatose-1,6-bisphosphate | cytosol | - | PFKM | -
HMR_8764No1: (No1) | H2O [lysosome] + lactose [lysosome] + 8.2183e-06 prot_P09848 [cytosol] -> galactose [lysosome] + glucose [lysosome] | several | - | LCT | -
KHK3No1: Ketohexokinase (D-Tagatose) (No1) | ATP + D-tagatose + 2.5025e-05 prot_P50053 -> ADP + H+ + D-Tagatose 1-Phosphate | cytosol | - | KHK | -
HMR_3944No1: (No1) | glucose-1-phosphate + H+ + UTP + 1.1201 prot_Q16851 -> PPi + UDP-glucose | cytosol | - | UGP2 | -
HMR_4132No1: (No1) | galactose-1-phosphate + UDP-glucose + 2.8345e-06 prot_P07902 -> glucose-1-phosphate + UDP-galactose | cytosol | - | GALT | -
HMR_4131No1: (No1) | glucose-1-phosphate + UDP-galactose + 2.8345e-06 prot_P07902 -> alpha-D-galactose-1-phosphate + UDP-glucose | cytosol | - | GALT | -
HMR_8767No1: (No1) | alpha-D-galactose-1-phosphate + H+ + UTP + 2.8345e-06 prot_P07902 -> PPi + UDP-galactose | cytosol | - | GALT | -
HMR_4128No1: (No1) | UDP-galactose + 2.3148e-08 prot_Q14376 -> UDP-glucose | cytosol | - | GALE | -
HMR_4128_REVNo1: (reversible) (No1) | UDP-glucose + 2.3148e-08 prot_Q14376 -> UDP-galactose | cytosol | - | GALE | -
HMR_4131_REVNo1: (reversible) (No1) | alpha-D-galactose-1-phosphate + UDP-glucose + 2.8345e-06 prot_P07902 -> glucose-1-phosphate + UDP-galactose | cytosol | - | GALT | -
arm_HMR_4130: (arm) | ATP + galactose -> pmet_HMR_4130 | cytosol | - | GALK1 or GALK2 | -
HMR_4130No1: (No1) | pmet_HMR_4130 + 3.1928e-05 prot_P51570 -> ADP + alpha-D-galactose-1-phosphate + H+ | cytosol | - | GALK1 | -
HMR_4130No2: (No2) | pmet_HMR_4130 + 0.00011111 prot_Q01415 -> ADP + alpha-D-galactose-1-phosphate + H+ | cytosol | - | GALK2 | -
arm_HMR_4414: (arm) | ATP + galactose -> pmet_HMR_4414 | cytosol | - | GALK1 or GALK2 or FAM227B | -
HMR_4414No1: (No1) | 3.1928e-05 prot_P51570 + pmet_HMR_4414 -> ADP + galactose-1-phosphate + H+ | cytosol | - | GALK1 | -
HMR_4414No2: (No2) | 0.00011111 prot_Q01415 + pmet_HMR_4414 -> ADP + galactose-1-phosphate + H+ | cytosol | - | GALK2 | -
HMR_4414No3: (No3) | pmet_HMR_4414 + 3.1928e-05 prot_Q96M60 -> ADP + galactose-1-phosphate + H+ | cytosol | - | FAM227B | -
arm_HMR_8766: (arm) | galactose + H+ + NADPH -> pmet_HMR_8766 | cytosol | - | AKR1B1 or AKR1B10 | -
HMR_8766No1: (No1) | pmet_HMR_8766 + 1.9425e-06 prot_P15121 -> galactitol + NADP+ | cytosol | - | AKR1B1 | -
arm_HMR_8766_REV: (reversible) (arm) | galactitol + NADP+ -> pmet_HMR_8766_REV | cytosol | - | AKR1B1 or AKR1B10 | -
HMR_8766_REVNo1: (reversible) (No1) | 1.9425e-06 prot_P15121 + pmet_HMR_8766_REV -> galactose + H+ + NADPH | cytosol | - | AKR1B1 | -
HMR_8766_REVNo2: (reversible) (No2) | 1.1067e-06 prot_O60218 + pmet_HMR_8766_REV -> galactose + H+ + NADPH | cytosol | - | AKR1B10 | -
HMR_8766No2: (No2) | pmet_HMR_8766 + 1.5518e-06 prot_O60218 -> galactitol + NADP+ | cytosol | - | AKR1B10 | -

Genes: UGP2, GALE, GALK1, GALK2, GALT, SI, GAA, GANC, MGAM, FAM227B, LCT, GLB1L, GLB1, TMPPE, GLA, RPL36A, PFKP, PFKL, PFKM, B4GALT1, B4GALT2, LALBA, KHK, ALDOC, ALDOB, ALDOA, LOC112694756, AKR1B1, AKR1B10